# Protein homeostasis > ubiquitin-proteasome system > N-degron pathways > Arg/N-degron pathway > Arg/N-recognin activities > type-I-residues E3 ubiquitin ligase (PRT6)

Organism: Lupinus albus
Source: MapMan bin assignment (PLAZA 5.0)

Genes assigned to this bin (2):
- Lalb_Chr03g0042261
- Lalb_Chr01g0022521

Identifier: 19.2.1.2.2.1
Parent bin: Protein homeostasis > ubiquitin-proteasome system > N-degron pathways > Arg/N-degron pathway > Arg/N-recognin activities
